L-proline biosynthesis in Salmonella enterica subsp. enterica serovar Typhimurium str. SL1344

Class: Amino-acid biosynthesis. Proteins placed by automatic annotation (unreviewed entries).

Sub-pathway: L-glutamate 5-semialdehyde from L-glutamate
Step 1 of 2: glutamate 5-kinase (EC 2.7.2.11). Genes: proB (SL1344_0317, A0A0H3N9L9)
  L-glutamate + ATP = L-glutamyl 5-phosphate + ADP [RHEA:14877]
Step 2 of 2: glutamate-5-semialdehyde dehydrogenase (EC 1.2.1.41). Genes: proA (SL1344_0318, A0A0H3N804)
  L-glutamate 5-semialdehyde + phosphate + NADP(+) = L-glutamyl 5-phosphate + NADPH + H(+) [RHEA:19541]

Sub-pathway: L-proline from L-glutamate 5-semialdehyde
Step 1 of 1: pyrroline-5-carboxylate reductase (EC 1.5.1.2). Genes: proC (SL1344_0381, A0A0H3N866)
  L-proline + NADP(+) = (S)-1-pyrroline-5-carboxylate + NADPH + 2 H(+) [RHEA:14109]
  L-proline + NAD(+) = (S)-1-pyrroline-5-carboxylate + NADH + 2 H(+) [RHEA:14105]
